EMBL GEMs Aureimonas altamirensis DSM 21988: Vitamins and Cofactor Biosynthesis
Organism: Aureimonas altamirensis DSM 21988
4 reactions and 4 genes.
The model file names no subsystems; reactions are grouped by the subsystem or pathway that their identifiers have in BiGG, VMH, KEGG or MetaCyc, so a group may be only a fragment of its pathway.

- CoA + H2O => 2 H+ + Pantetheine 4'-phosphate + Adenosine 3',5'-bisphosphate in the cytosol. Acyl Carrier Protein Synthase (EC 3.6.1.-), encoded by WP_060599860.1.
- D-4'-Phosphopantothenate + CTP + L-Cysteine => N-((R)-4-Phosphopantothenoyl)-L-cysteine + CDP + H+ + Phosphate in the cytosol. Phosphopantothenate-cysteine ligase (EC 6.3.2.5), encoded by WP_060608759.1.
- 2 S-Adenosyl-L-methionine + Coproporphyrinogen III + 2 NADPH + 2 Ferredoxin (oxidized form 4:2) => 2 CO2 + 2 5'-Deoxyadenosine + 2 H+ + 2 L-Methionine + 2 NADP+ + Protoporphyrinogen IX + 2 Ferredoxin (reduced form 4:2) in the cytosol. Oxygen Independent coproporphyrinogen-III oxidase, encoded by WP_082646976.1.
- 2-C-methyl-D-erythritol 2,4-cyclodiphosphate + H+ + Ferredoxin (reduced form 4:2) => 1-hydroxy-2-methyl-2-(E)-butenyl 4-diphosphate + H2O + Ferredoxin (oxidized form 4:2) in the cytosol. 2C-methyl-D-erythritol 2,4 cyclodiphosphate dehydratase, encoded by WP_060608973.1.

Genes: WP_060599860.1, WP_082646976.1, WP_060608973.1, WP_060608759.1